ecModel_batch (Yeast-Species-GEMs, ec_Komagataella_pastoris_GEM): Arginine and proline metabolism
Organism: Komagataella pastoris (genes given as their S. cerevisiae orthologs)
41 reactions and 16 genes.

1. adenosylmethionine decarboxylase (No1)
   H+ + S-adenosyl-L-methionine + 0.0001634 prot_P21182 => CO2 + S-adenosylmethioninamine  (cytoplasm)
   Genes: SPE2

2. spermidine synthase (No1)
   putrescine + S-adenosylmethioninamine + 1.2237e-05 prot_Q12074 => 5'-S-methyl-5'-thioadenosine + H+ + spermidine  (cytoplasm)
   Genes: SPE3

3. aldehyde dehydrogenase (acetylaldehyde, NAD) (No1)
   acetaldehyde [mitochondrion] + H2O [mitochondrion] + NAD [mitochondrion] + 7.7375e-06 prot_P40047 [cytoplasm] => acetate [mitochondrion] + 2 H+ [mitochondrion] + NADH [mitochondrion]
   Genes: ALD5

4. aldehyde dehydrogenase (acetylaldehyde, NADP) (No1)
   acetaldehyde [mitochondrion] + H2O [mitochondrion] + NADP(+) [mitochondrion] + 7.7375e-06 prot_P40047 [cytoplasm] => acetate [mitochondrion] + 2 H+ [mitochondrion] + NADPH [mitochondrion]
   Genes: ALD5

5. aldehyde dehydrogenase (indole-3-acetaldehyde, NAD) (No1)
   H2O [mitochondrion] + indol-3-ylacetaldehyde [mitochondrion] + NAD [mitochondrion] + 5.2411e-06 prot_P40047 [cytoplasm] => 2 H+ [mitochondrion] + indole-3-acetate [mitochondrion] + NADH [mitochondrion]
   Genes: ALD5

6. aldehyde dehydrogenase (indole-3-acetaldehyde, NADP) (No1)
   H2O [mitochondrion] + indol-3-ylacetaldehyde [mitochondrion] + NADP(+) [mitochondrion] + 5.2411e-06 prot_P40047 [cytoplasm] => 2 H+ [mitochondrion] + indole-3-acetate [mitochondrion] + NADPH [mitochondrion]
   Genes: ALD5

7. Aminobutyraldehyde dehydrogenase (No1)
   4-aminobutanal [mitochondrion] + H2O [mitochondrion] + NAD [mitochondrion] + 5.2411e-06 prot_P40047 [cytoplasm] => gamma-aminobutyrate [mitochondrion] + 2 H+ [mitochondrion] + NADH [mitochondrion]
   Genes: ALD5

8. arginase (No1)
   H2O + L-arginine + 2.4539e-07 prot_P00812 => ornithine + urea  (cytoplasm)
   Genes: CAR1

9. ornithine decarboxylase (No1)
   H+ + ornithine + 3.5704e-06 prot_P08432 => CO2 + putrescine  (cytoplasm)
   Genes: SPE1

10. Putrescine:oxygen oxidoreductase (deaminating), EC 1.4.3.10, 1.4.3.22, 1.4.3.6
   H2O + oxygen + putrescine => 4-aminobutanal + ammonium + hydrogen peroxide  (cytoplasm)
   Genes: PAS_chr4_0621

11. ornithine transaminase (No1)
   2-oxoglutarate + ornithine + 0.0083417 prot_P07991 => L-glutamate + L-glutamic 5-semialdehyde  (cytoplasm)
   Genes: CAR2

12. glutamate 5-kinase (No1)
   ATP + L-glutamate + 1.5648e-05 prot_P32264 => ADP + L-gamma-glutamyl phosphate  (cytoplasm)
   Genes: PRO1

13. glutamate-5-semialdehyde dehydrogenase (No1)
   H+ + L-gamma-glutamyl phosphate + NADPH + 3.1271e-06 prot_P54885 => L-glutamic 5-semialdehyde + NADP(+) + phosphate  (cytoplasm)
   Genes: PRO2

14. aldehyde dehydrogenase (acetaldehyde, NADP) (No1)
   acetaldehyde + H2O + NADP(+) + 7.7375e-06 prot_P40047 => acetate + 2 H+ + NADPH  (cytoplasm)
   Genes: ALD5

15. aldehyde dehydrogenase (indole-3-acetaldehyde, NADP) (No1)
   H2O + indol-3-ylacetaldehyde + NADP(+) + 5.2411e-06 prot_P40047 => 2 H+ + indole-3-acetate + NADPH  (cytoplasm)
   Genes: ALD5

16. aspartate transaminase (reversible) (arm)
   L-glutamate + oxaloacetate => pmet_r_0216_REV  (cytoplasm)
   Genes: AAT2 or AAT1

17. aspartate transaminase (reversible) (No1)
   4.1459e-07 prot_P23542 + pmet_r_0216_REV => 2-oxoglutarate + L-aspartate  (cytoplasm)
   Genes: AAT2

18. aspartate transaminase (arm)
   2-oxoglutarate + L-aspartate => pmet_r_0216  (cytoplasm)
   Genes: AAT2 or AAT1

19. aspartate transaminase (No1)
   pmet_r_0216 + 5.2411e-07 prot_P23542 => L-glutamate + oxaloacetate  (cytoplasm)
   Genes: AAT2

20. aspartate transaminase (No2)
   pmet_r_0216 + 5.2411e-07 prot_Q01802 => L-glutamate + oxaloacetate  (cytoplasm)
   Genes: AAT1

21. L-erythro-4-hydroxyglutamate:2-oxoglutarate aminotransferase (No1)
   2-oxoglutarate + erythro-4-hydroxy-L-glutamic acid + 8.6266e-07 prot_P23542 => 4-hydroxy-2-oxoglutarate + L-glutamate  (cytoplasm)
   Genes: AAT2

22. aspartate transaminase (reversible) (No2)
   4.1459e-07 prot_Q01802 + pmet_r_0216_REV => 2-oxoglutarate + L-aspartate  (cytoplasm)
   Genes: AAT1

23. cytosine deaminase (No1)
   cytosine + H+ + H2O + 1.5015e-06 prot_Q12178 => ammonium + uracil  (cytoplasm)
   Genes: FCY1

24. L-hydroxyproline reductase (NADP) (No1)
   1-pyrroline-3-hydroxy-5-carboxylic acid + 2 H+ + NADPH + 6.9444e-08 prot_P32263 => L-proline + NADP(+)  (cytoplasm)
   Genes: PRO3

25. poylamine oxidase (No1)
   H2O + N(1)-acetylspermine + oxygen + 5.6689e-06 prot_P50264 => 3-aminopropanal + hydrogen peroxide + N(1)-acetylspermidine  (cytoplasm)
   Genes: FMS1

26. polyamine oxidase (No1)
   H2O + N(1)-acetylspermidine + oxygen + 5.6689e-06 prot_P50264 => 3-aminopropanal + hydrogen peroxide + N-acetylputrescine  (cytoplasm)
   Genes: FMS1

27. poylamine oxidase (No1)
   H2O + oxygen + spermine + 7.1225e-06 prot_P50264 => 3-aminopropanal + hydrogen peroxide + spermidine  (cytoplasm)
   Genes: FMS1

28. proline oxidase (NAD) (No1)
   FAD [mitochondrion] + L-proline [mitochondrion] + 8.2919e-06 prot_P09368 [cytoplasm] => 1-pyrroline-5-carboxylate [mitochondrion] + FADH2 [mitochondrion]
   Genes: PUT1

29. 1-pyrroline-5-carboxylate dehydrogenase (No1)
   1-pyrroline-5-carboxylate [mitochondrion] + 2 H2O [mitochondrion] + NAD [mitochondrion] + 1.1111e-05 prot_P07275 [cytoplasm] => H+ [mitochondrion] + L-glutamate [mitochondrion] + NADH [mitochondrion]
   Genes: PUT2

30. aspartate transaminase (No1)
   L-glutamate [mitochondrion] + oxaloacetate [mitochondrion] + 4.1459e-07 prot_Q01802 [cytoplasm] => 2-oxoglutarate [mitochondrion] + L-aspartate [mitochondrion]
   Genes: AAT1

31. L-erythro-4-hydroxyglutamate:2-oxoglutarate aminotransferase (No1)
   2-oxoglutarate [mitochondrion] + erythro-4-hydroxy-L-glutamic acid [mitochondrion] + 8.6266e-07 prot_Q01802 [cytoplasm] => 4-hydroxy-2-oxoglutarate [mitochondrion] + L-glutamate [mitochondrion]
   Genes: AAT1

32. 1-pyrroline-5-carboxylate dehydrogenase (reversible) (No1)
   H+ [mitochondrion] + L-glutamate [mitochondrion] + NADH [mitochondrion] + 1.1111e-05 prot_P07275 [cytoplasm] => 1-pyrroline-5-carboxylate [mitochondrion] + 2 H2O [mitochondrion] + NAD [mitochondrion]
   Genes: PUT2

33. pyrroline-5-carboxylate reductase (No1)
   1-pyrroline-5-carboxylate + 2 H+ + NADPH + 6.9444e-08 prot_P32263 => L-proline + NADP(+)  (cytoplasm)
   Genes: PRO3

34. aspartate transaminase (No1)
   2-oxoglutarate [peroxisome] + L-aspartate [peroxisome] + 5.2411e-07 prot_P23542 [cytoplasm] => L-glutamate [peroxisome] + oxaloacetate [peroxisome]
   Genes: AAT2

35. tyrosine transaminase (No1)
   3-(4-hydroxyphenyl)pyruvate [peroxisome] + L-glutamate [peroxisome] + 4.1459e-07 prot_P23542 [cytoplasm] => 2-oxoglutarate [peroxisome] + L-tyrosine [peroxisome]
   Genes: AAT2

36. L-erythro-4-hydroxyglutamate:2-oxoglutarate aminotransferase (No1)
   2-oxoglutarate [peroxisome] + erythro-4-hydroxy-L-glutamic acid [peroxisome] + 8.6266e-07 prot_P23542 [cytoplasm] => 4-hydroxy-2-oxoglutarate [peroxisome] + L-glutamate [peroxisome]
   Genes: AAT2

37. aspartate transaminase (reversible) (No1)
   L-glutamate [peroxisome] + oxaloacetate [peroxisome] + 4.1459e-07 prot_P23542 [cytoplasm] => 2-oxoglutarate [peroxisome] + L-aspartate [peroxisome]
   Genes: AAT2

38. L-1-pyrroline-3-hydroxy-5-carboxylate dehydrogenase (No1)
   1-pyrroline-3-hydroxy-5-carboxylic acid [mitochondrion] + 2 H2O [mitochondrion] + NAD [mitochondrion] + 1.1111e-05 prot_P07275 [cytoplasm] => erythro-4-hydroxy-L-glutamic acid [mitochondrion] + H+ [mitochondrion] + NADH [mitochondrion]
   Genes: PUT2

39. L-1-pyrroline-3-hydroxy-5-carboxylate dehydrogenase (reversible) (No1)
   erythro-4-hydroxy-L-glutamic acid [mitochondrion] + H+ [mitochondrion] + NADH [mitochondrion] + 1.1111e-05 prot_P07275 [cytoplasm] => 1-pyrroline-3-hydroxy-5-carboxylic acid [mitochondrion] + 2 H2O [mitochondrion] + NAD [mitochondrion]
   Genes: PUT2

40. L-4-hydroxyglutamate semialdehyde dehydrogenase (reversible) (No1)
   erythro-4-hydroxy-L-glutamic acid [mitochondrion] + 2 H+ [mitochondrion] + NADH [mitochondrion] + 1.1111e-05 prot_P07275 [cytoplasm] => H2O [mitochondrion] + L-4-hydroxyglutamic semialdehyde [mitochondrion] + NAD [mitochondrion]
   Genes: PUT2

41. L-4-hydroxyglutamate semialdehyde dehydrogenase (No1)
   H2O [mitochondrion] + L-4-hydroxyglutamic semialdehyde [mitochondrion] + NAD [mitochondrion] + 1.1111e-05 prot_P07275 [cytoplasm] => erythro-4-hydroxy-L-glutamic acid [mitochondrion] + 2 H+ [mitochondrion] + NADH [mitochondrion]
   Genes: PUT2

Genes: PAS_chr4_0621, PUT2, SPE2, ALD5, CAR1, AAT2, AAT1, FCY1, PRO1, PRO2, PRO3, SPE1, CAR2, FMS1, PUT1, SPE3